Glycine cleavage in Actinomyces naeslundii FDAARGOS 1037

Genome GCF_016127855.1 (Actinomycetota); 1 of 5 orthologous groups present.

- Lpd, Dihydrolipoyl dehydrogenase (COG1249; EC 1.8.1.4): I6H94_RS08770 (WP_004564600.1, 457 aa), I6H94_RS10110 (WP_003785552.1, 484 aa), I6H94_RS13325 (WP_076142789.1, 110 aa), I6H94_RS13330 (WP_003780575.1, 227 aa), I6H94_RS13335 (WP_009401981.1, 101 aa)
Not found in this genome: GcvP1 (COG0403), GcvP2 (COG1003), GcvT (COG0404), GcvH (COG0509)
